# Protein homeostasis > ubiquitin-proteasome system > ubiquitin-fold protein conjugation > RUB/NEDD8 conjugation (neddylation) > RUB ligase E3 activities > RUB ligase E3 protein (RBX1)

Organism: Chenopodium quinoa
Source: MapMan bin assignment (PLAZA 5.0)

Genes assigned to this bin (4):
AUR62030733 LOC110682960 LOC110684393 LOC110688077

Identifier: 19.2.2.3.4.1
Parent bin: Protein homeostasis > ubiquitin-proteasome system > ubiquitin-fold protein conjugation > RUB/NEDD8 conjugation (neddylation) > RUB ligase E3 activities
